Organism: Paenibacillus stellifer. Proteins placed by automatic annotation (unreviewed entries).

Sub-pathway: dimethylallyl diphosphate from (2E)-4-hydroxy-3-methylbutenyl diphosphate
Step 1 of 1: 4-hydroxy-3-methylbut-2-enyl diphosphate reductase (EC 1.17.7.4). Genes: ispH (PSTEL_09200, A0A089LQQ8)
  isopentenyl diphosphate + 2 oxidized [2Fe-2S]-[ferredoxin] + H2O = (2E)-4-hydroxy-3-methylbut-2-enyl diphosphate + 2 reduced [2Fe-2S]-[ferredoxin] + 2 H(+) [RHEA:24488]
  dimethylallyl diphosphate + 2 oxidized [2Fe-2S]-[ferredoxin] + H2O = (2E)-4-hydroxy-3-methylbut-2-enyl diphosphate + 2 reduced [2Fe-2S]-[ferredoxin] + 2 H(+) [RHEA:24825]

Pathway: dimethylallyl diphosphate biosynthesis (isoprenoid biosynthesis) in Paenibacillus stellifer.
